# Ether lipid metabolism - Streptomyces xanthophaeus
KEGG pathway sxt00565
Organism: Streptomyces xanthophaeus (Prokaryotes > Bacteria > Actinomycetota > Streptomyces)
Projected from a reference pathway through KEGG orthologs, so not all of it need apply to this organism.
Class: Metabolism > Lipid metabolism

Reactions:
O-1-Alk-1-enyl-2-acyl-sn-glycero-3-phosphoethanolamine => 1-Alkenyl-2-acylglycerol. O-1-Alk-1-enyl-2-acyl-sn-glycero-3-phosphoethanolamine + H2O <=> 1-Alkenyl-2-acylglycerol + Ethanolamine phosphate (R07381, EC 3.1.4.3). Catalysed by phospholipase C: plcN_1 (KPP03845_105261), plcN_2 (KPP03845_105722).
Acylglycerone phosphate => O-Alkylglycerone phosphate. Acylglycerone phosphate + Long-chain alcohol <=> O-Alkylglycerone phosphate + Long-chain acid anion (R04311, EC 2.5.1.26). Catalysed by alkyldihydroxyacetonephosphate synthase: KPP03845_107062.
